Organism: Naumovozyma dairenensis CBS 421. Proteins placed by automatic annotation (unreviewed entries).

Sub-pathway: D-glyceraldehyde 3-phosphate and glycerone phosphate from D-glucose
Step 1 of 4: hexokinase (EC 2.7.1.1). Genes: NDAI0B06350 (NDAI_0B06350, G0W7A5), NDAI0I03320 (NDAI_0I03320, G0WGI9)
  a D-hexose + ATP = a D-hexose 6-phosphate + ADP + H(+) [RHEA:22740]
  D-fructose + ATP = D-fructose 6-phosphate + ADP + H(+) [RHEA:16125]
Step 2 of 4: glucose-6-phosphate isomerase (EC 5.3.1.9). Genes: NDAI0C05500 (NDAI_0C05500, G0W8U8)
  alpha-D-glucose 6-phosphate = beta-D-fructose 6-phosphate [RHEA:11816]
Step 3 of 4: 6-phosphofructokinase (EC 2.7.1.11). Genes: NDAI0D02620 (NDAI_0D02620, G0W9W5), NDAI0I00590 (NDAI_0I00590, G0WFR7)
  beta-D-fructose 6-phosphate + ATP = beta-D-fructose 1,6-bisphosphate + ADP + H(+) [RHEA:16109]
Step 4 of 4: fructose-bisphosphate aldolase (EC 4.1.2.13). Genes: NDAI0C00650 (NDAI_0C00650, G0W7G5)
  beta-D-fructose 1,6-bisphosphate = D-glyceraldehyde 3-phosphate + dihydroxyacetone phosphate [RHEA:14729]

Sub-pathway: D-glyceraldehyde 3-phosphate from glycerone phosphate
Step 1 of 1: triose-phosphate isomerase (EC 5.3.1.1). Genes: NDAI0A05560 (NDAI_0A05560, G0W4H3)
  D-glyceraldehyde 3-phosphate = dihydroxyacetone phosphate [RHEA:18585]

Sub-pathway: pyruvate from D-glyceraldehyde 3-phosphate
Step 1 of 5: glyceraldehyde-3-phosphate dehydrogenase (phosphorylating) (EC 1.2.1.12); glyceraldehyde-3-phosphate dehydrogenase (NAD(P)(+)) (phosphorylating) (EC 1.2.1.59). Genes: NDAI0C02940 (NDAI_0C02940, G0W843), NDAI0C03120 (NDAI_0C03120, G0W861), NDAI0D02170 (NDAI_0D02170, G0W9S0)
  D-glyceraldehyde 3-phosphate + phosphate + NAD(+) = (2R)-3-phospho-glyceroyl phosphate + NADH + H(+) [RHEA:10300]
Step 3 of 5: phosphoglycerate mutase (2,3-diphosphoglycerate-dependent) (EC 5.4.2.11); phosphoglycerate mutase (2,3-diphosphoglycerate-independent) (EC 5.4.2.12). Genes: NDAI0C03860 (NDAI_0C03860, G0W8D5), NDAI0G02990 (NDAI_0G02990, G0WE65)
  (2R)-2-phosphoglycerate = (2R)-3-phosphoglycerate [RHEA:15901]
Step 4 of 5: phosphopyruvate hydratase (EC 4.2.1.11). Genes: NDAI0C03420 (NDAI_0C03420, G0W891)
  (2R)-2-phosphoglycerate = phosphoenolpyruvate + H2O [RHEA:10164]
Step 5 of 5: pyruvate kinase (EC 2.7.1.40). Genes: NDAI0E03940 (NDAI_0E03940, G0WBU1), NDAI0H01150 (NDAI_0H01150, G0WES8)
  pyruvate + ATP = phosphoenolpyruvate + ADP + H(+) [RHEA:18157]

Not placed at a step:
Other members. Genes: NDAI0A00320 (NDAI_0A00320, G0W5H8), NDAI0F04460 (NDAI_0F04460, G0WDA3), NDAI0J02790 (NDAI_0J02790, G0WH93)

Pathway: glycolysis (carbohydrate degradation) in Naumovozyma dairenensis CBS 421.
